MapMan bin: Photosynthesis > photophosphorylation > linear electron flow > ferredoxin-NADP reductase (FNR) activity > ferredoxin-NADP oxidoreductase
Species: Setaria italica
Database: MapMan bin assignment (PLAZA 5.0)
Identifier: 1.1.5.2.1
Parent bin: Photosynthesis > photophosphorylation > linear electron flow > ferredoxin-NADP reductase (FNR) activity

Genes assigned to this bin (2):
- Seita.1G003200
- Seita.1G217200
